1944635.3 (emmamglass/ProbioticsAndWomensHealth): Lysine biosynthesis
Organism: Sutterella seckii
11 reactions and 22 genes.
The model file names no subsystems; reactions are grouped by the subsystem or pathway that their identifiers have in BiGG, VMH, KEGG or MetaCyc, so a group may be only a fragment of its pathway.
The model names genes by KEGG entries, such as haq:DU484_12625. These are probably homologs, not this organism's own genes.

1. N-Succinyl-LL-2,6-diaminoheptanedioate amidohydrolase (rxn01973_c), EC 3.5.1.18
   N-Succinyl-L-2,6-diaminopimelate + H2O <=> Succinate + LL-2,6-Diaminopimelate  (cytosol)
   Genes: haq:DU484_12625 or fva:FV113G1_02270 or bih:BIP78_1230 or sti:Sthe_2210 or thh:CDI07_09860

2. N6-Acetyl-LL-2,6-diaminoheptanedioate amidohydrolase (rxn01972_c), EC 3.5.1.47
   N-acetyl-LL-2,6-diaminopimelate + H2O <=> Acetate + LL-2,6-Diaminopimelate  (cytosol)
   Genes: roc:HF520_15070

3. DAPE (rxn27789_c), EC 5.1.1.7
   LL-2,6-Diaminopimelate <=> meso-2,6-Diaminopimelate  (cytosol)
   Genes: sutk:FG381_07575

4. Udp-N-Acetylmuramoyl-L-Alanyl-D-Glutamate:(L)-Meso-2,6-Diaminoheptanedioate Gamma-Ligase (Adp-Forming) (rxn02011_c), EC 6.3.2.13
   meso-2,6-Diaminopimelate + ATP + UDP-N-acetylmuramoyl-L-alanyl-D-glutamate => UDP-N-acetylmuramoyl-L-alanyl-D-gamma-glutamyl-meso-2-6-diaminopimelate + ADP + Phosphate + H+  (cytosol)
   Genes: smur:BWP33_05770 or sutk:FG381_09045

5. UDP-N-acetylmuramoyl-L-alanyl-D-glutamyl-meso-2,6-diaminopimeloyl-D-alanyl-D-alanine synthetase (rxn13914_c), EC 6.3.2.10, 6.3.2.15
   Ala-Ala + ATP + UDP-N-acetylmuramoyl-L-alanyl-D-gamma-glutamyl-meso-2-6-diaminopimelate <=> UDP-N-acetylmuramoyl-L-alanyl-D-glutamyl-6-carboxy-L-lysyl-D-alanyl- D-alanine + ADP + Phosphate + H+  (cytosol)
   Genes: hmo:HM1_1592 or sutk:FG381_09050 or dsf:UWK_01734 or halk:CUU95_12670 or net:Neut_0908 or sutk:FG381_09045

6. DAP-decarboxylase (rxn27788_c), EC 4.1.1.20
   H+ + meso-2,6-Diaminopimelate => L-Lysine + CO2  (cytosol)
   Genes: caer:CSV91_01285 or sutt:SUTMEG_03200

7. Succinyl-Coa:2,3,4,5-Tetrahydropyridine-2,6-Dicarboxylate N-Succinyltransferase (rxn03031_c), EC 2.3.1.117
   Succinyl-CoA + tetrahydrodipicolinate + H2O <=> N-Succinyl-L-2-amino-6-oxopimelate + CoA  (cytosol)
   Genes: slau:SLA_1436

8. N-Succinyl-L-2,6-Diaminoheptanedioate:2-Oxoglutarate Amino-Transferase (rxn03087_c), EC 2.6.1.17
   2-Oxoglutarate + N-Succinyl-L-2,6-diaminopimelate <=> L-Glutamate + N-Succinyl-L-2-amino-6-oxopimelate  (cytosol)
   Genes: lpil:LIP_0307 or sutk:FG381_02765

9. Acetyl-CoA:L-2,3,4,5-tetrahydrodipicolinate N2-acetyltransferase (rxn03030_c), EC 2.3.1.89
   H2O + Acetyl-CoA + tetrahydrodipicolinate <=> L-2-Acetamido-6-oxopimelate + CoA  (cytosol)
   Genes: sutk:FG381_00750 or fsy:FsymDg_1057

10. (S)-2,3,4,5-tetrahydropyridine-2,6-dicarboxylate:NAD(P)+ oxidoreductase (rxn27816_c), EC 1.3.1.26
   NAD + tetrahydrodipicolinate <=> Dihydrodipicolinate + NADH + H+  (cytosol)
   Genes: sutk:FG381_00755

11. (S)-2,3,4,5-tetrahydropyridine-2,6-dicarboxylate:NAD(P)+ oxidoreductase (rxn27815_c), EC 1.3.1.26
   NADP + tetrahydrodipicolinate <=> NADPH + H+ + Dihydrodipicolinate  (cytosol)
   Genes: sutk:FG381_00755

Genes: haq:DU484_12625, fva:FV113G1_02270, bih:BIP78_1230, sti:Sthe_2210, thh:CDI07_09860, roc:HF520_15070, slau:SLA_1436, smur:BWP33_05770, sutk:FG381_09045, sutk:FG381_07575, sutk:FG381_00750, fsy:FsymDg_1057, hmo:HM1_1592, sutk:FG381_09050, dsf:UWK_01734, halk:CUU95_12670, net:Neut_0908, lpil:LIP_0307, sutk:FG381_02765, caer:CSV91_01285, sutt:SUTMEG_03200, sutk:FG381_00755